# Solute transport > carrier-mediated transport > MFS superfamily > SP family > monosaccharide transporter (STP)

Organism: Calamus simplicifolius
Source: MapMan bin assignment (PLAZA 5.0)

Genes assigned to this bin (22):
CALSI_Maker00045944, CALSI_Maker00023561, CALSI_Maker00010553, CALSI_Maker00010548, CALSI_Maker00039047, CALSI_Maker00015615, CALSI_Maker00008251, CALSI_Maker00030628, CALSI_Maker00033432, CALSI_Maker00030452, CALSI_Maker00033435, CALSI_Maker00039054, CALSI_Maker00024790, CALSI_Maker00029541, CALSI_Maker00000756, CALSI_Maker00007309, CALSI_Maker00024370, CALSI_Maker00043663, CALSI_Maker00013056, CALSI_Maker00005058, CALSI_Maker00010542, CALSI_Maker00030369

Identifier: 24.2.2.1.6
Parent bin: Solute transport > carrier-mediated transport > MFS superfamily > SP family
